Organism: Setaria viridis
Source: MapMan bin assignment (PLAZA 5.0)

Genes assigned to this bin (2):
- LOC117856061 (PRA1 family protein A1)
- LOC117849422 (PRA1 family protein A1)

MapMan bin: Vesicle trafficking > post-Golgi trafficking > vesicle tethering > RAB-GTPase membrane association > RAB-GDI displacement factor (GDF) activities > A-class Rab-GDF protein
Identifier: 22.3.4.4.3.1
Parent bin: Vesicle trafficking > post-Golgi trafficking > vesicle tethering > RAB-GTPase membrane association > RAB-GDI displacement factor (GDF) activities
